CRISPR-Cas system in Marinagarivorans cellulosilyticus GE09

Genome GCF_021655555.1 (Gammaproteobacteria); 1 of 46 orthologous groups present.

- Csa3, CRISPR-associated protein Csa3, CARF domain (COG3415): MARGE09_RS09555 (WP_236987105.1, 260 aa)
Not found in this genome: Cas3 (COG1203), Csm5 (COG1332), Cmr4 (COG1336), Csm3 (COG1337), Cas2 (COG1343), Cas10 (COG1353), Cmr1 (COG1367), Csm2 (COG1421), Cas4 (COG1468), Csx1 (COG1517), Cas1 (COG1518), Csm4 (COG1567), Cas6 (COG1583), Cmr6 (COG1604), Cas5 (COG1688), Cmr3 (COG1769), Cas7 (COG1857), Cas3 (COG2254), Cmr5 (COG3337), Cas9 (COG3513), Cas7 (COG3649), Csm6 (COG4006), Cas4 (COG4343), Cas6a (COG5551), Cas10d (COG5930), Cas12a (COG5931), Cas3f (COG5932), Cas5f (COG5933), Cas6e (COG5934), Cas6f (COG5935), Cas7f (COG5936), Cas8a4 (COG5937), Cas8b1 (COG5938), Cas8b2 (COG5939), Cas8b3 (COG5940), Cas8c (COG5941), Cas8e (COG5942), Cas8f (COG5943), Cas8g1 (COG5944), Csb1gr7 (COG5945), Csb5gr5 (COG5946), Csc1gr5 (COG5947), Csc2gr7 (COG5948), Cse2gr11 (COG5949), Csx10gr5 (COG5950)
